Organism: Streptomyces arboris. Proteins placed by automatic annotation (unreviewed entries).

Sub-pathway: protein N(6)-(lipoyl)lysine from octanoyl-[acyl-carrier-protein]
Step 1 of 2: lipoyl(octanoyl) transferase (EC 2.3.1.181). Genes: lipB (F5983_22235, A0A5N5ENK2)
  octanoyl-[ACP] + L-lysyl-[protein] = N(6)-octanoyl-L-lysyl-[protein] + holo-[ACP] + H(+) [RHEA:17665]
Step 2 of 2: lipoyl synthase (EC 2.8.1.8). Genes: lipA (F5983_22230, A0A5N5EKD5)
  [[Fe-S] cluster scaffold protein carrying a second [4Fe-4S](2+) cluster] + N(6)-octanoyl-L-lysyl-[protein] + 2 oxidized [2Fe-2S]-[ferredoxin] + 2 S-adenosyl-L-methionine + 4 H(+) = [[Fe-S] cluster scaffold protein] + N(6)-[(R)-dihydrolipoyl]-L-lysyl-[protein] + 4 Fe(3+) + 2 hydrogen sulfide + 2 5'-deoxyadenosine + 2 L-methionine + 2 reduced [2Fe-2S]-[ferredoxin] [RHEA:16585]

Pathway: protein lipoylation via endogenous pathway (protein modification) in Streptomyces arboris.
